3',5'-cyclic AMP degradation in Equus asinus

Class: Purine metabolism. Proteins placed by automatic annotation (unreviewed entries).

Sub-pathway: AMP from 3',5'-cyclic AMP
Step 1 of 1: 3',5'-cyclic-AMP phosphodiesterase (EC 3.1.4.53). Genes: PDE8B (A0A8C4KVV0), PDE4C (A0A8C4LFY8), PDE4B (A0A8C4LHH4), PDE4A (A0A8C4LPT5), PDE4D (A0A8C4M467)
  3',5'-cyclic AMP + H2O = AMP + H(+) [RHEA:25277]

Not placed at a step:
Other members. Genes: PDE8B (A0A8C4KYD6), PDE8A (A0A8C4LE45)
